Carbohydrates and related molecules in Sphingomonas mali NBRC 15500
Subsystem of EMBL GEMs Sphingomonas mali NBRC 15500, a genome-scale metabolic model of Sphingomonas mali NBRC 15500. It holds 8 reactions and 5 genes.
The model file names no subsystems; reactions are grouped by the subsystem or pathway that their identifiers have in BiGG, VMH, KEGG or MetaCyc, so a group may be only a fragment of its pathway.

reaction | equation | compartment | EC | gene rule | PMID
ALDD3: Aldehyde dehydrogenase  propanal  NAD | H2O + NAD+ + Propanal -> 2 H+ + NADH + Propionate (n-C3:0) | cytosol | - | WP_066825118.1 | -
ALDD31_1: Aldehyde dehydrogenase  aminoacetaldehyde  NAD | H2O + NAD+ + Aminoacetaldehyde -> Glycine + H+ + NADH | cytosol | - | WP_066825118.1 | -
ALDD6: Aldehyde dehydrogenase  hexanal  NAD | H2O + NAD+ + Hexanal -> 2 H+ + Hexanoate (n-C6:0) + NADH | cytosol | 1.2.1.3, 1.2.1.36, 1.2.1.48 | WP_066825118.1 | -
FORAMD | H2O + Formamide -> Formate + Ammonium | cytosol | 3.5.1.49 | WP_084250082.1 | -
LAAF: Alpha N arabinofuranosidase | 3 H2O + Alpha L Arabinan -> 3 L-Arabinose | extracellular space | - | WP_066816828.1 | -
MCA: Methyl cis aconitase | 2-Methylcitrate <-> Methylisocitrate | cytosol | - | - | -
MLTG6: Maltodextrin glucosidase  dextrin | 2 H2O + Dextrin -> 2 D-Glucose | cytosol | - | WP_066819420.1 | -
PGMT_B: B phosphoglucomutase | Beta D glucose 6 phosphate <-> Beta D Glucose 1 phosphate | cytosol | 5.4.2.6 | WP_066822089.1 | -